One subsystem of AGORA2 Streptococcus agalactiae ERR2221173, a genome-scale metabolic model of Streptococcus agalactiae ERR2221173, version 2.01: 58 reactions and 28 genes.

1. 2,3-Cyclic UMP 3-nucleotidohydrolase, EC 3.1.4.16
   2,3-cyclic UMP(1-) + H2O → 3-UMP(2-) + H+  (cytosol)
   Genes: ERR2221173.contigs.RAST.CDS.1423

2. 2,3-Cyclic CMP 3-nucleotidohydrolase, EC 3.1.4.16
   2,3-Cyclic CMP + H2O → 3-cmp + H+  (cytosol)
   Genes: ERR2221173.contigs.RAST.CDS.1423

3. 2,3-Cyclic AMP 3-nucleotidohydrolase, EC 3.1.4.16
   2,3-Cyclic AMP + H2O → 3-AMP(2-) + H+  (cytosol)
   Genes: ERR2221173.contigs.RAST.CDS.1423

4. 2,3-Cyclic GMP 3-nucleotidohydrolase, EC 3.1.4.16
   2,3-Cyclic GMP + H2O → 3-GMP + H+  (cytosol)
   Genes: ERR2221173.contigs.RAST.CDS.1423

5. Adenylate Kinase, EC 2.7.4.3
   AMP + ATP ⇌ 2 ADP  (cytosol)
   Genes: ERR2221173.contigs.RAST.CDS.345

6. Adenylate Cyclase, EC 4.6.1.1
   ATP → 3,5-cyclic AMP(1-) + Diphosphate  (cytosol)
   Genes: ERR2221173.contigs.RAST.CDS.174 or ERR2221173.contigs.RAST.CDS.174

7. ADPribose Diphosphatase, EC 3.6.1.13
   ADPribose + H2O → AMP + 2 H+ + alpha-D-Ribose 5-phosphate  (cytosol)
   Genes: ERR2221173.contigs.RAST.CDS.1905

8. 3, 5-Bisphosphate Nucleotidase, EC 3.1.3.7, 3.1.3.97
   H2O + adenosine 3,5-bismonophosphate(4-) → AMP + phosphate  (cytosol)

9. ATPcytidine 5-Phosphotransferase, EC 2.7.1.213, 2.7.1.48
   ATP + Cytidine → ADP + CMP + H+  (cytosol)
   Genes: ERR2221173.contigs.RAST.CDS.1658

10. cytidine kinase (GTP), EC 2.7.1.213, 2.7.1.48
   Cytidine + GTP → CMP + GDP + H+  (cytosol)
   Genes: ERR2221173.contigs.RAST.CDS.1658

11. Cytidylate Kinase (CMP), EC 2.7.4.14, 2.7.4.25
   ATP + CMP ⇌ ADP + CDP  (cytosol)
   Genes: ERR2221173.contigs.RAST.CDS.2050

12. Nucleoside-Diphosphate Kinase (ATP:CDP), EC 2.7.4.6
   ATP + CDP ⇌ ADP + CTP  (cytosol)
   Genes: ERR2221173.contigs.RAST.CDS.1736

13. ribonucleoside-triphosphate reductase (CTP), EC 1.17.4.2
   CTP + Reduced thioredoxin → dCTP + H2O + Oxidized thioredoxin  (cytosol)
   Genes: ERR2221173.contigs.RAST.CDS.247

14. Nucleoside-Diphosphate Kinase (ATP:dCDP), EC 2.7.4.6
   ATP + dCDP ⇌ ADP + dCTP  (cytosol)
   Genes: ERR2221173.contigs.RAST.CDS.1736

15. Ribonucleoside-Diphosphate Reductase (CDP), EC 1.17.4.1
   CDP + Reduced thioredoxin → dCDP + H2O + Oxidized thioredoxin  (cytosol)
   Genes: (ERR2221173.contigs.RAST.CDS.79 or ERR2221173.contigs.RAST.CDS.1651) and (ERR2221173.contigs.RAST.CDS.80 or ERR2221173.contigs.RAST.CDS.1424) and (ERR2221173.contigs.RAST.CDS.81 or ERR2221173.contigs.RAST.CDS.1650)

16. Cytidylate Kinase (dCMP), EC 2.7.4.13, 2.7.4.14, 2.7.4.25
   ATP + dCMP ⇌ ADP + dCDP  (cytosol)
   Genes: ERR2221173.contigs.RAST.CDS.2050

17. Deoxyuridine Kinase (ATP:Deoxyuridine), EC 2.7.1.145, 2.7.1.21
   ATP + Deoxyuridine → ADP + dUMP + H+  (cytosol)
   Genes: ERR2221173.contigs.RAST.CDS.157

18. Thymidylate Synthase, EC 2.1.1.45
   dUMP + 5,10-Methylenetetrahydrofolate → 7,8-Dihydrofolate + dTMP  (cytosol)
   Genes: ERR2221173.contigs.RAST.CDS.2120

19. DTMP Kinase, EC 2.7.4.12, 2.7.4.13, 2.7.4.9
   ATP + dTMP → ADP + dTDP  (cytosol)
   Genes: ERR2221173.contigs.RAST.CDS.1874

20. Nucleoside-Diphosphate Kinase (ATP:dTDP), EC 2.7.4.6
   ATP + dTDP ⇌ ADP + dTTP  (cytosol)
   Genes: ERR2221173.contigs.RAST.CDS.1736

21. Deoxyuridine Phosphorylase, EC 2.4.2.1, 2.4.2.2, 2.4.2.3, 2.4.2.4
   Deoxyuridine + phosphate ⇌ 2-Deoxy-D-ribose 1-phosphate + uracil  (cytosol)
   Genes: ERR2221173.contigs.RAST.CDS.941 or ERR2221173.contigs.RAST.CDS.943

22. Nucleoside-Diphosphate Kinase (ATP:GDP), EC 2.7.4.6
   ATP + GDP ⇌ ADP + GTP  (cytosol)
   Genes: ERR2221173.contigs.RAST.CDS.1736

23. Nucleoside-Diphosphate Kinase (ATP:UDP), EC 2.7.4.6
   ATP + UDP ⇌ ADP + UTP  (cytosol)
   Genes: ERR2221173.contigs.RAST.CDS.1736

24. CTP Synthase (NH3), EC 6.3.4.2
   ATP + Ammonium + UTP → ADP + CTP + 2 H+ + phosphate  (cytosol)
   Genes: ERR2221173.contigs.RAST.CDS.590

25. UTPcytidine 5-phosphotransferase, EC 2.7.1.48
   Cytidine + UTP → CMP + H+ + UDP  (cytosol)
   Genes: ERR2221173.contigs.RAST.CDS.1658

26. ribonucleoside-triphosphate reductase (UTP), EC 1.17.4.2
   Reduced thioredoxin + UTP → dUTP + H2O + Oxidized thioredoxin  (cytosol)
   Genes: ERR2221173.contigs.RAST.CDS.247

27. Nucleoside-Diphosphate Kinase (ATP:dUDP), EC 2.7.4.6
   ATP + dUDP ⇌ ADP + dUTP  (cytosol)
   Genes: ERR2221173.contigs.RAST.CDS.1736

28. 5-Nucleotidase (AMP), EC 3.1.3.5
   AMP + H2O → Adenosine + phosphate  (cytosol)
   Genes: ERR2221173.contigs.RAST.CDS.2102

29. Purine-Nucleoside Phosphorylase (Adenosine), EC 2.4.2.1
   Adenosine + phosphate ⇌ Adenine + alpha-D-Ribose 1-phosphate  (cytosol)
   Genes: ERR2221173.contigs.RAST.CDS.941 or ERR2221173.contigs.RAST.CDS.943

30. Purine-Nucleoside Phosphorylase (Xanthosine), EC 2.4.2.-, 2.4.2.1
   phosphate + xanthosine ⇌ alpha-D-Ribose 1-phosphate + Xanthine  (cytosol)
   Genes: ERR2221173.contigs.RAST.CDS.943 or ERR2221173.contigs.RAST.CDS.941

31. Ribonucleoside-Diphosphate Reductase (ADP), EC 1.17.4.1
   ADP + Reduced thioredoxin → dADP + H2O + Oxidized thioredoxin  (cytosol)
   Genes: (ERR2221173.contigs.RAST.CDS.81 or ERR2221173.contigs.RAST.CDS.1650) and (ERR2221173.contigs.RAST.CDS.80 or ERR2221173.contigs.RAST.CDS.1424) and (ERR2221173.contigs.RAST.CDS.1651 or ERR2221173.contigs.RAST.CDS.79)

32. guanylate kinase (GMPdATP), EC 2.7.4.8
   dATP + GMP ⇌ dADP + GDP  (cytosol)
   Genes: ERR2221173.contigs.RAST.CDS.480

33. Nucleoside-Diphosphate Kinase (ATP:dADP), EC 2.7.4.6
   ATP + dADP ⇌ ADP + dATP  (cytosol)
   Genes: ERR2221173.contigs.RAST.CDS.1736

34. ATP:AMP Phosphotransferase Ec:2.7.4.11
   ATP + dAMP(2-) ⇌ ADP + dADP  (cytosol)
   Genes: ERR2221173.contigs.RAST.CDS.345

35. Ribonucleoside-Diphosphate Reductase (GDP), EC 1.17.4.1
   GDP + Reduced thioredoxin → dGDP + H2O + Oxidized thioredoxin  (cytosol)
   Genes: (ERR2221173.contigs.RAST.CDS.1651 or ERR2221173.contigs.RAST.CDS.79) and (ERR2221173.contigs.RAST.CDS.1650 or ERR2221173.contigs.RAST.CDS.81) and (ERR2221173.contigs.RAST.CDS.1424 or ERR2221173.contigs.RAST.CDS.80)

36. Deoxyguanylate Kinase (dGMP:ATP), EC 2.7.4.12, 2.7.4.13, 2.7.4.8
   ATP + dGMP ⇌ ADP + dGDP  (cytosol)
   Genes: ERR2221173.contigs.RAST.CDS.480

37. Nucleoside-Diphosphate Kinase (ATP:dGDP), EC 2.7.4.6
   ATP + dGDP ⇌ ADP + dGTP  (cytosol)
   Genes: ERR2221173.contigs.RAST.CDS.1736

38. Nucleoside triphosphate tripolyhydrolase, EC 3.1.5.1
   dGTP + H2O → Deoxyguanosine + triphosphate(5-)  (cytosol)
   Genes: ERR2221173.contigs.RAST.CDS.782

39. ATP:Deoxyguanosine 5-Phosphotransferase, EC 2.7.1.113
   ATP + Deoxyguanosine → ADP + dGMP + H+  (cytosol)
   Genes: ERR2221173.contigs.RAST.CDS.1363 and ERR2221173.contigs.RAST.CDS.1363

40. 5-Nucleotidase (dGMP), EC 3.1.3.5, 3.1.3.89
   dGMP + H2O → Deoxyguanosine + phosphate  (cytosol)
   Genes: ERR2221173.contigs.RAST.CDS.2102

41. adenylate kinase (Inorganic triphosphate), EC 2.7.4.3
   AMP + triphosphate(5-) ⇌ ADP + Diphosphate  (cytosol)
   Genes: ERR2221173.contigs.RAST.CDS.345

42. Ribonucleoside-Diphosphate Reductase (UDP), EC 1.17.4.1
   Reduced thioredoxin + UDP → dUDP + H2O + Oxidized thioredoxin  (cytosol)
   Genes: (ERR2221173.contigs.RAST.CDS.79 or ERR2221173.contigs.RAST.CDS.1651) and (ERR2221173.contigs.RAST.CDS.81 or ERR2221173.contigs.RAST.CDS.1650) and (ERR2221173.contigs.RAST.CDS.80 or ERR2221173.contigs.RAST.CDS.1424)

43. ribonucleoside-triphosphate reductase (ATP), EC 1.17.4.2
   ATP + Reduced thioredoxin → dATP + H2O + Oxidized thioredoxin  (cytosol)
   Genes: ERR2221173.contigs.RAST.CDS.247

44. ribonucleoside-triphosphate reductase (GTP), EC 1.17.4.2
   GTP + Reduced thioredoxin → dGTP + H2O + Oxidized thioredoxin  (cytosol)
   Genes: ERR2221173.contigs.RAST.CDS.247

45. Thymidine Kinase (ATP:Thymidine), EC 2.7.1.145, 2.7.1.21
   ATP + Thymidine → ADP + dTMP + H+  (cytosol)
   Genes: ERR2221173.contigs.RAST.CDS.157

46. uridylate kinase (UMP), EC 2.7.4.22
   ATP + UMP → ADP + UDP  (cytosol)

47. Adenylosuccinate Synthase, EC 6.3.4.4
   L-aspartate + GTP + IMP → N6-(1,2-Dicarboxyethyl)-AMP + GDP + 2 H+ + phosphate  (cytosol)
   Genes: ERR2221173.contigs.RAST.CDS.1354

48. ITPcytidine 5-phosphotransferase, EC 2.7.4.14
   Cytidine + ITP(3-) → CMP + H+ + IDP(3-)  (cytosol)
   Genes: ERR2221173.contigs.RAST.CDS.2050

49. Nucleoside-Diphosphate Kinase (ATP:IDP), EC 2.7.4.6
   ATP + IDP(3-) ⇌ ADP + ITP(3-)  (cytosol)
   Genes: ERR2221173.contigs.RAST.CDS.1736

50. Deoxyadenosine Deaminase, EC 3.5.4.4
   2-deoxyadenosine + H2O + H+ → Deoxyinosine + Ammonium  (cytosol)
   Genes: ERR2221173.contigs.RAST.CDS.807

51. Deoxyadenosine Kinase, EC 2.7.1.145, 2.7.1.74, 2.7.1.76
   ATP + 2-deoxyadenosine → ADP + dAMP(2-) + H+  (cytosol)
   Genes: ERR2221173.contigs.RAST.CDS.1363 and ERR2221173.contigs.RAST.CDS.1363

52. 5-Nucleotidase (dAMP), EC 3.1.3.5, 3.1.3.89
   dAMP(2-) + H2O → 2-deoxyadenosine + phosphate  (cytosol)
   Genes: ERR2221173.contigs.RAST.CDS.2102

53. Guanylate Kinase (GMP:ATP), EC 2.7.4.8
   ATP + GMP ⇌ ADP + GDP  (cytosol)
   Genes: ERR2221173.contigs.RAST.CDS.480

54. GMP Reductase, EC 1.7.1.7
   GMP + 2 H+ + NADPH → IMP + NADP+ + Ammonium  (cytosol)
   Genes: ERR2221173.contigs.RAST.CDS.165

55. IMP Dehydrogenase, EC 1.1.1.205
   H2O + IMP + NAD+ → H+ + NADH + Xanthosine 5-phosphate  (cytosol)
   Genes: ERR2221173.contigs.RAST.CDS.978

56. GMP Synthase, EC 6.3.5.2
   ATP + L-glutamine + H2O + Xanthosine 5-phosphate → AMP + L-glutamate + GMP + 2 H+ + Diphosphate  (cytosol)

57. 5-Nucleotidase (GMP), EC 3.1.3.5
   GMP + H2O → Guanosine + phosphate  (cytosol)
   Genes: ERR2221173.contigs.RAST.CDS.2102

58. 5-Nucleotidase (XMP), EC 3.1.3.5
   H2O + Xanthosine 5-phosphate → phosphate + xanthosine  (cytosol)
   Genes: ERR2221173.contigs.RAST.CDS.2102

Genes: ERR2221173.contigs.RAST.CDS.1423, ERR2221173.contigs.RAST.CDS.345, ERR2221173.contigs.RAST.CDS.174, ERR2221173.contigs.RAST.CDS.1905, ERR2221173.contigs.RAST.CDS.1354, ERR2221173.contigs.RAST.CDS.590, ERR2221173.contigs.RAST.CDS.1658, ERR2221173.contigs.RAST.CDS.2050, ERR2221173.contigs.RAST.CDS.807, ERR2221173.contigs.RAST.CDS.1363, ERR2221173.contigs.RAST.CDS.480, ERR2221173.contigs.RAST.CDS.1874, ERR2221173.contigs.RAST.CDS.157, ERR2221173.contigs.RAST.CDS.941, ERR2221173.contigs.RAST.CDS.943, ERR2221173.contigs.RAST.CDS.165, ERR2221173.contigs.RAST.CDS.978, ERR2221173.contigs.RAST.CDS.1736, ERR2221173.contigs.RAST.CDS.2102, ERR2221173.contigs.RAST.CDS.782, ERR2221173.contigs.RAST.CDS.81, ERR2221173.contigs.RAST.CDS.1650, ERR2221173.contigs.RAST.CDS.80, ERR2221173.contigs.RAST.CDS.1424, ERR2221173.contigs.RAST.CDS.1651, ERR2221173.contigs.RAST.CDS.79, ERR2221173.contigs.RAST.CDS.247, ERR2221173.contigs.RAST.CDS.2120

Subsystem: Nucleotide interconversion